RNA processing > organelle machinery > RNA modification > C-to-U RNA editing > PPR-type RNA editing factor activities > RNA editing factor (PDM2)
Triticum turgidum, MapMan bin assignment (PLAZA 5.0)

Identifier: 16.11.3.3.4.60
Parent bin: RNA processing > organelle machinery > RNA modification > C-to-U RNA editing > PPR-type RNA editing factor activities

Genes assigned to this bin (2):
- TRITD3Av1G128260
- TRITD3Bv1G118230
